One subsystem of EMBL GEMs Tetrasphaera jenkinsii Ben 74, a genome-scale metabolic model of Tetrasphaera jenkinsii Ben 74: 3 reactions and 2 genes.
The model file names no subsystems; reactions are grouped by the subsystem or pathway that their identifiers have in BiGG, VMH, KEGG or MetaCyc, so a group may be only a fragment of its pathway.

- CTP + H+ + H2O -> Ammonium + UTP in the cytosol. DCTP deaminase (EC 3.5.4.13), encoded by WP_048548059.1.
- Cytidine + ITP -> CMP + H+ + IDP in the cytosol. ITP:cytidine 5'-phosphotransferase (EC 2.7.1.48), encoded by WP_048548347.1.
- ITP + Uridine -> H+ + IDP + UMP in the cytosol. Uridine kinase (ITP:Uridine) (EC 2.7.1.48), encoded by WP_048548347.1.

Subsystem: Pyrimidine metabolism